A KEGG organism pathway
Organism: Sanguibacter keddieii (Prokaryotes > Bacteria > Actinomycetota > Sanguibacter)
Genes are placed on KEGG's reference pathway by orthology. The organism may not use every step.

[Reaction sequence 1]
1) L-Glutamyl-tRNA(Glu) => (S)-4-Amino-5-oxopentanoate. L-Glutamyl-tRNA(Glu) + NADPH + H+ <=> (S)-4-Amino-5-oxopentanoate + tRNA(Glu) + NADP+ (R04109, EC 1.2.1.70). Catalysed by glutamyl-tRNA reductase: Sked_36020.
2) (S)-4-Amino-5-oxopentanoate => 5-Aminolevulinate. 5-Aminolevulinate <=> (S)-4-Amino-5-oxopentanoate (R02272, EC 5.4.3.8). Catalysed by glutamate-1-semialdehyde 2,1-aminomutase: Sked_36080.
3) 5-Aminolevulinate => Porphobilinogen. 2 5-Aminolevulinate <=> Porphobilinogen + 2 H2O (R00036, EC 4.2.1.24). Catalysed by porphobilinogen synthase: Sked_36070.
4) Porphobilinogen => Hydroxymethylbilane. 4 Porphobilinogen + H2O <=> Hydroxymethylbilane + 4 Ammonia (R00084, EC 2.5.1.61). Catalysed by hydroxymethylbilane synthase: Sked_36050.
5) Hydroxymethylbilane => Uroporphyrinogen III. Hydroxymethylbilane <=> Uroporphyrinogen III + H2O (R03165, EC 4.2.1.75). Catalysed by uroporphyrinogen-III synthase: Sked_00840, Sked_36060.
6) Uroporphyrinogen III => Coproporphyrinogen III. Uroporphyrinogen III <=> Coproporphyrinogen III + 4 CO2 (R03197, EC 4.1.1.37). Catalysed by uroporphyrinogen decarboxylase: Sked_36030.
7) Coproporphyrinogen III => Coproporphyrin III. Coproporphyrinogen III + 3 Oxygen <=> Coproporphyrin III + 3 Hydrogen peroxide (R04178, EC 1.3.3.15). Catalysed by protoporphyrinogen/coproporphyrinogen III oxidase: Sked_36040.
8) Coproporphyrin III => Fe-coproporphyrin III. Fe-coproporphyrin III + 2 H+ <=> Coproporphyrin III + Fe2+ (R11329, EC 4.99.1.9). Catalysed by protoporphyrin/coproporphyrin ferrochelatase: Sked_08340.
9) Fe-coproporphyrin III => Heme. Fe-coproporphyrin III + 2 Hydrogen peroxide <=> Heme + 2 CO2 + 4 H2O (R11522, EC 1.3.98.5). Catalysed by hydrogen peroxide-dependent heme synthase: Sked_08350.

[Reaction sequence 2]
1) L-Glutamyl-tRNA(Glu) => (S)-4-Amino-5-oxopentanoate. Reaction R04109 (Sked_36020), as in step 1 of reaction sequence 1.
2) (S)-4-Amino-5-oxopentanoate => 5-Aminolevulinate. Reaction R02272 (Sked_36080), as in step 2 of reaction sequence 1.
3) 5-Aminolevulinate => Porphobilinogen. Reaction R00036 (Sked_36070), as in step 3 of reaction sequence 1.
4) Porphobilinogen => Hydroxymethylbilane. Reaction R00084 (Sked_36050), as in step 4 of reaction sequence 1.
5) Hydroxymethylbilane => Uroporphyrinogen III. Reaction R03165 (Sked_00840, Sked_36060), as in step 5 of reaction sequence 1.
6) Uroporphyrinogen III => Precorrin 2. 2 S-Adenosyl-L-methionine + Uroporphyrinogen III <=> 2 S-Adenosyl-L-homocysteine + Precorrin 2 (R03194, EC 2.1.1.107). Catalysed by uroporphyrin-III C-methyltransferase / precorrin-2 dehydrogenase / sirohydrochlorin ferrochelatase: Sked_32840; uroporphyrin-III C-methyltransferase: Sked_00850.
7) Precorrin 2 => Sirohydrochlorin. Precorrin 2 + NAD+ <=> Sirohydrochlorin + NADH + H+ (R03947, EC 1.3.1.76). Catalysed by uroporphyrin-III C-methyltransferase / precorrin-2 dehydrogenase / sirohydrochlorin ferrochelatase: Sked_32840.
8) Sirohydrochlorin => Siroheme. Siroheme + 2 H+ <=> Fe2+ + Sirohydrochlorin (R02864, EC 4.99.1.4). Catalysed by uroporphyrin-III C-methyltransferase / precorrin-2 dehydrogenase / sirohydrochlorin ferrochelatase: Sked_32840.

[Reaction sequence 3 (genes listed for only part of it)]
1) L-Glutamate => L-Glutamyl-tRNA(Glu). tRNA(Glu) + L-Glutamate + ATP <=> L-Glutamyl-tRNA(Glu) + Diphosphate + AMP (R05578, EC 6.1.1.17). Catalysed by glutamyl-tRNA synthetase: Sked_11010.
2) L-Glutamyl-tRNA(Glu) => (S)-4-Amino-5-oxopentanoate. Reaction R04109 (Sked_36020), as in step 1 of reaction sequence 1.
3) (S)-4-Amino-5-oxopentanoate => 5-Aminolevulinate. Reaction R02272 (Sked_36080), as in step 2 of reaction sequence 1.
4) 5-Aminolevulinate => Porphobilinogen. Reaction R00036 (Sked_36070), as in step 3 of reaction sequence 1.
5) Porphobilinogen => Hydroxymethylbilane. Reaction R00084 (Sked_36050), as in step 4 of reaction sequence 1.
6) Hydroxymethylbilane => Uroporphyrinogen III. Reaction R03165 (Sked_00840, Sked_36060), as in step 5 of reaction sequence 1.
7) Uroporphyrinogen III => Coproporphyrinogen III. Reaction R03197 (Sked_36030), as in step 6 of reaction sequence 1.
8) Coproporphyrinogen III => Protoporphyrinogen IX. Reaction R03220 or R06895. No gene is listed for this step.
9) Protoporphyrinogen IX => Protoporphyrin. Protoporphyrinogen IX + 3 Oxygen <=> Protoporphyrin + 3 Hydrogen peroxide (R03222, EC 1.3.3.4). Catalysed by protoporphyrinogen/coproporphyrinogen III oxidase: Sked_36040. Alternatively: Protoporphyrinogen IX + 3 Quinone <=> Protoporphyrin + 3 Hydroquinone (R09489, EC 1.3.5.3). Catalysed by menaquinone-dependent protoporphyrinogen oxidase: Sked_29950.
10) Protoporphyrin => Heme. Protoporphyrin + Fe2+ <=> Heme + 2 H+ (R00310, EC 4.98.1.1). Catalysed by protoporphyrin/coproporphyrin ferrochelatase: Sked_08340.

[Further reactions]
- N1-(5-Phospho-alpha-D-ribosyl)-5,6-dimethylbenzimidazole => alpha-Ribazole. N1-(5-Phospho-alpha-D-ribosyl)-5,6-dimethylbenzimidazole + H2O <=> alpha-Ribazole + Orthophosphate (R04594, EC 3.1.3.73). Catalysed by alpha-ribazole phosphatase: Sked_14960.
- Uroporphyrinogen I => Coproporphyrinogen I. Uroporphyrinogen I <=> Coproporphyrinogen I + 4 CO2 (R04972, EC 4.1.1.37). Catalysed by uroporphyrinogen decarboxylase: Sked_36030.
- Biliverdin => Bilirubin. Bilirubin + Oxidised coenzyme F420-(gamma-Glu)n <=> Biliverdin + Reduced coenzyme F420-(gamma-Glu)n (R12481, EC 1.3.98.-). Catalysed by F420H(2)-dependent biliverdin reductase: Sked_22670.
- Heme => Heme O. Heme + H2O + trans,trans-Farnesyl diphosphate <=> Heme O + Diphosphate (R07411, EC 2.5.1.141). Catalysed by heme o synthase: Sked_19930.
- Heme O => Heme A. Heme O + H2O + 2 Acceptor <=> Heme A + 2 Reduced acceptor (R07412, EC 1.17.99.9). Catalysed by heme a synthase: Sked_22000.
- Heme => Biliverdin + Fe2+. Heme + 6 Reduced ferredoxin + 3 Oxygen + 6 H+ <=> Biliverdin + Fe2+ + CO + 6 Oxidized ferredoxin + 3 H2O (R11579, EC 1.14.15.20). Catalysed by heme oxygenase (biliverdin-producing, ferredoxin): Sked_35580.

Name of this pathway: Porphyrin metabolism - Sanguibacter keddieii
KEGG pathway ske00860
Class: Metabolism > Metabolism of cofactors and vitamins

[Modules complete in this genome]
- Siroheme biosynthesis, glutamyl-tRNA => siroheme (M00846)
- Heme biosynthesis, bacteria, glutamyl-tRNA => coproporphyrin III => heme (M00926)
